Protoporphyrin-IX biosynthesis in Sulfurimonas hongkongensis

Class: Porphyrin-containing compound metabolism. Proteins placed by automatic annotation (unreviewed entries).

Sub-pathway: 5-aminolevulinate from L-glutamyl-tRNA(Glu)
Step 1 of 2: glutamyl-tRNA reductase (EC 1.2.1.70). Genes: hemA (M947_09340, T0JF40)
  (S)-4-amino-5-oxopentanoate + tRNA(Glu) + NADP(+) = L-glutamyl-tRNA(Glu) + NADPH + H(+) [RHEA:12344]
Step 2 of 2: glutamate-1-semialdehyde 2,1-aminomutase (EC 5.4.3.8). Genes: hemL (M947_10760, T0KCM6)
  (S)-4-amino-5-oxopentanoate = 5-aminolevulinate [RHEA:14265]

Sub-pathway: coproporphyrinogen-III from 5-aminolevulinate
Step 1 of 4: porphobilinogen synthase (EC 4.2.1.24). Genes: M947_06385 (T0JRW2)
  2 5-aminolevulinate = porphobilinogen + 2 H2O + H(+) [RHEA:24064]
Step 2 of 4: hydroxymethylbilane synthase (EC 2.5.1.61). Genes: hemC (M947_09320, T0KQ97)
  4 porphobilinogen + H2O = hydroxymethylbilane + 4 NH4(+) [RHEA:13185]
Step 4 of 4: uroporphyrinogen decarboxylase (EC 4.1.1.37). Genes: hemE (M947_09565, T0JF74)
  uroporphyrinogen III + 4 H(+) = coproporphyrinogen III + 4 CO2 [RHEA:19865]

Sub-pathway: protoporphyrinogen-IX from coproporphyrinogen-III (AdoMet route)
Step 1 of 1: coproporphyrinogen dehydrogenase (EC 1.3.98.3). Genes: M947_10035 (T0JC16)
  coproporphyrinogen III + 2 S-adenosyl-L-methionine = protoporphyrinogen IX + 2 5'-deoxyadenosine + 2 L-methionine + 2 CO2 [RHEA:15425]

Sub-pathway: protoporphyrin-IX from protoporphyrinogen-IX
Step 1 of 1. Genes: M947_08950 (T0J2X1)
  protoporphyrinogen IX + 3 A = protoporphyrin IX + 3 AH2 [RHEA:62000]
